Organism: Larkinella rosea. Proteins placed by automatic annotation (unreviewed entries).

Sub-pathway: (S)-dihydroorotate from bicarbonate
Step 1 of 3: carbamoyl-phosphate synthase (glutamine-hydrolyzing) (EC 6.3.5.5); glutaminase (EC 3.5.1.2). Genes: carA (EHT25_29350, A0A3P1BDG0)
  hydrogencarbonate + L-glutamine + 2 ATP + H2O = carbamoyl phosphate + L-glutamate + 2 ADP + phosphate + 2 H(+) [RHEA:18633]
  L-glutamine + H2O = L-glutamate + NH4(+) [RHEA:15889]
Step 2 of 3: aspartate carbamoyltransferase (EC 2.1.3.2). Genes: pyrB (EHT25_18930, A0A3P1BN14)
  carbamoyl phosphate + L-aspartate = N-carbamoyl-L-aspartate + phosphate + H(+) [RHEA:20013]

Sub-pathway: orotate from (S)-dihydroorotate (quinone route)
Step 1 of 1: dihydroorotate dehydrogenase (quinone) (EC 1.3.5.2). Genes: pyrD (EHT25_12355, A0A3P1BV90)
  (S)-dihydroorotate + a quinone = orotate + a quinol [RHEA:30187]

Sub-pathway: UMP from orotate
Step 1 of 2: orotate phosphoribosyltransferase (EC 2.4.2.10). Genes: pyrE (EHT25_02925, A0A3P1C027)
  orotidine 5'-phosphate + diphosphate = orotate + 5-phospho-alpha-D-ribose 1-diphosphate [RHEA:10380]
Step 2 of 2: orotidine-5'-phosphate decarboxylase (EC 4.1.1.23). Genes: pyrF (EHT25_16520, A0A3P1BLV4)
  orotidine 5'-phosphate + H(+) = UMP + CO2 [RHEA:11596]

Pathway: UMP biosynthesis via de novo pathway (pyrimidine metabolism) in Larkinella rosea.
